microRNA family: miR-22-3p (seed AGCUGCC)
Species: Gallus gallus
Database: TargetScanHuman 8.0
Description: Members: gga-miR-22-3p AAGCUGCCAGUUGAAGAACUGU
Method: default predictions from seed matches in 3' UTRs; a lower score predicts stronger repression; sites lie in this species' sequence aligned to the human 3' UTR, and genes are matched by the human symbol

Cumulative weighted context++ score -0.4 or lower (39):
AKT3, BRWD3, C5orf24, CD72, CYR61, DPP10, ELOVL6, ENO1, EPB41L2, ESR1, FOXK2, GATM, GRM1, KCNJ6, KDM3A, KLF6, LIN7C, LRCH1, MAGI2, MSL2, NET1, NYAP2, PDSS1, PPP1R15B, PROX1,
PTEN, RAB3C, RAPGEF1, RBM15, RSBN1, SAV1, SEC22A, SEPHS1, SIRT1, SRSF10, STAG2, WASF1, WWC2, ZNF618

Score from -0.4 to -0.2 (50):
ARPC5, BCL9, CPEB1, TET2, SMG7, KAT6B, TIAM1, THSD7A, TP73, RCOR1, EPC1, FBN2, NPAS3, LRRC1, NPNT, PCYT2, CDC14A, FBXW7, H3-3A, SNRK, VSNL1, STK26, DLGAP2, ONECUT1, PRDM16,
IPO7, MAP3K1, DNAJC5, RNF44, PRKAB1, PDIK1L, HDAC4, CHD9, JARID2, CCNT2, NFIB, RNF175, PDAP1, B4GALT5, SYNE1, STK39, ASB14, TP63, HNRNPA3, FZD8, ZCCHC14, MECOM, CHKA, WAPL, GRM5

Score weaker than -0.2, or not scored (65):
- KCNH1 (potassium voltage-gated channel subfamily H member 1)
- FAM49B (family with sequence similarity 49 member B)
- ABCG8 (ATP binding cassette subfamily G member 8)
- CCDC47 (coiled-coil domain containing 47)
- ADNP (activity dependent neuroprotector homeobox)
- ZFYVE9 (zinc finger FYVE-type containing 9)
- ETV1 (ETS variant 1)
- CHD7 (chromodomain helicase DNA binding protein 7)
- RILPL1 (Rab interacting lysosomal protein like 1)
- MEGF11 (multiple EGF like domains 11)
- ERI2 (ERI1 exoribonuclease family member 2)
- BTG1 (BTG anti-proliferation factor 1)
- C17orf58 (C17orf58 homolog)
- HOMER1 (homer scaffolding protein 1)
- SCARF1 (scavenger receptor class F member 1)
- UBE2O (ubiquitin conjugating enzyme E2 O)
- H3-3B (H3.3 variant histone B)
- KMT2A (lysine methyltransferase 2A)
- C6orf62 (C6orf62 homolog)
- HIPK1 (homeodomain interacting protein kinase 1)
- EP300 (E1A binding protein p300)
- DST (dystonin)
- TCF7L2 (transcription factor 7-like 2 (T-cell specific, HMG-box))
- STUM (stum, mechanosensory transduction mediator)
- SNX18 (sorting nexin 18)
- CREB1 (cAMP responsive element binding protein 1)
- WDFY3 (WD repeat and FYVE domain containing 3)
- FOXP1 (forkhead box P1)
- NTNG1 (netrin G1)
- RUNX1T1 (RUNX1 translocation partner 1)
- TNRC6B (trinucleotide repeat containing adaptor 6B)
- CCM2L (CCM2 like scaffolding protein)
- ZNF827 (zinc finger protein 827)
- UBE2N (ubiquitin conjugating enzyme E2 N)
- FBXO34 (F-box protein 34)
- TP53INP1 (tumor protein p53 inducible nuclear protein 1)
- CTDSPL2 (CTD small phosphatase like 2)
- VPS13B (vacuolar protein sorting 13 homolog B)
- OLA1 (Obg like ATPase 1)
- CNOT6 (CCR4-NOT transcription complex subunit 6)
- CDH4 (cadherin 4)
- PER2 (period circadian clock 2)
- PPP1R9A (protein phosphatase 1 regulatory subunit 9A)
- CNOT1 (CCR4-NOT transcription complex subunit 1)
- ETS2 (ETS proto-oncogene 2, transcription factor)
- NR3C1 (nuclear receptor subfamily 3 group C member 1)
- PDS5A (PDS5 cohesin associated factor A)
- KHDRBS2 (KH RNA binding domain containing, signal transduction associated 2)
- NCOA1 (nuclear receptor coactivator 1)
- PNISR (PNN interacting serine and arginine rich protein)
- FBXO45 (F-box protein 45)
- BLOC1S1 (biogenesis of lysosomal organelles complex 1 subunit 1)
- B3GAT2 (beta-1,3-glucuronyltransferase 2)
- ZNF704 (zinc finger protein 704)
- KAT6A (lysine acetyltransferase 6A)
- SKI (SKI proto-oncogene)
- RBFOX2 (RNA binding fox-1 homolog 2)
- FAM168B (family with sequence similarity 168 member B)
- ZMYM4 (zinc finger MYM-type containing 4)
- STRN3 (striatin 3)
- MED19 (mediator complex subunit 19)
- DBNL (drebrin like)
- TMEM184A (transmembrane protein 184A)
- MEIS2 (Meis homeobox 2)
- C19orf70 (chromosome 19 open reading frame 70)
